EMBL GEMs Hymenobacter glacialis CCM 8648: Valine, leucine, and isoleucine metabolism
Organism: Hymenobacter glacialis CCM 8648
7 reactions and 4 genes.
The model file names no subsystems; reactions are grouped by the subsystem or pathway that their identifiers have in BiGG, VMH, KEGG or MetaCyc, so a group may be only a fragment of its pathway.

1. 3-hydroxyisobutyryl-CoA hydrolase, EC 3.1.2.4
   H2O + (S)-3-Hydroxyisobutyryl-CoA => CoA + H+ + 3-Hydroxy-2-methylpropanoate  (cytosol)

2. 3-hydroxyisobutyrate dehydrogenase, EC 1.1.1.35
   NAD+ + 3-Hydroxy-2-methylpropanoate => H+ + NADH + (S)-Methylmalonate semialdehyde  (cytosol)

3. Acyl CoA dehydrogenase  isobutyryl CoA, EC 1.3.99.2
   O2 + 2 Isobutyryl-CoA => 2 H2O + 2 2-Methylprop-2-enoyl-CoA  (cytosol)
   Genes: WP_070733055.1 or WP_070735927.1

4. Isoleucine transaminase, EC 2.6.1.42
   2-Oxoglutarate + L-Isoleucine <=> (S)-3-Methyl-2-oxopentanoate + L-Glutamate  (cytosol)
   Genes: WP_070733556.1 or WP_094122970.1

5. Leucine transaminase, EC 2.6.1.67
   2-Oxoglutarate + L-Leucine <=> 4-Methyl-2-oxopentanoate + L-Glutamate  (cytosol)
   Genes: WP_094122970.1

6. Leucine transaminase (irreversible), EC 2.6.1.67
   4-Methyl-2-oxopentanoate + L-Glutamate => 2-Oxoglutarate + L-Leucine  (cytosol)
   Genes: WP_070733556.1

7. Valine transaminase, EC 2.6.1.6
   2-Oxoglutarate + L-Valine <=> 3-Methyl-2-oxobutanoate + L-Glutamate  (cytosol)
   Genes: WP_070733556.1 or WP_094122970.1